LPS lipid A biosynthesis in Gelidibacter gilvus

Class: Bacterial outer membrane biogenesis. Proteins placed by automatic annotation (unreviewed entries).

Member: UDP-3-O-(3-hydroxymyristoyl)glucosamine N-acyltransferase (EC 2.3.1.191). Genes: lpxD (ESZ48_05320, A0A4Q0XI53)
  a UDP-3-O-[(3R)-3-hydroxyacyl]-alpha-D-glucosamine + a (3R)-hydroxyacyl-[ACP] = a UDP-2-N,3-O-bis[(3R)-3-hydroxyacyl]-alpha-D-glucosamine + holo-[ACP] + H(+) [RHEA:53836]
